A KEGG organism pathway
Organism: Falco peregrinus (peregrine falcon) (Eukaryotes > Animals > Birds > Falconiformes)
Genes are placed on KEGG's reference pathway by orthology. The organism may not use every step.

## Interactions and regulation (reference wiring, genes placed by orthology)
* RAD50 binds MRE11 and RBBP8.
* RAD50 is linked to NBN (relation type not given).
* RBBP8 binds MRE11.
* BRCA1 binds BRIP1, BARD1, RBBP8, PALB2 and ABRAXAS1.
* BRCA1 is linked to BRCA2 (relation type not given).
* BRIP1 binds TOPBP1.
* PALB2 binds BRCA2.
* BABAM1 binds BABAM2, BRCC3 and ABRAXAS1.
* BABAM1 is linked to UIMC1 (relation type not given).
* SYCP3 inhibits BRCA2.

## Genes
* RAD50 (101913627): RAD50 double strand break repair protein [K10866; EC 3.6.-.-]
* MRE11 (101911731): MRE11 homolog, double strand break repair nuclease [K10865]
* NBN (101923447): nibrin [K10867]
* BRCA1 (106112589): BRCA1, DNA repair associated [K10605; EC 2.3.2.27]
* BARD1 (101910960): BRCA1 associated RING domain 1 [K10683]
* RBBP8 (101912588): RB binding protein 8, endonuclease [K20773; EC 3.1.-.-]
* BRIP1 (101911383): BRCA1 interacting protein C-terminal helicase 1 [K15362; EC 5.6.2.3]
* TOPBP1 (101924638): topoisomerase (DNA) II binding protein 1 [K10728]
* ABRAXAS1 (101911800): family with sequence similarity 175 member [K20774]
* UIMC1 (101911144): ubiquitin interaction motif containing 1 [K20775]
* BABAM1 (101915184): BRISC and BRCA1 [K20776]
* BABAM2 (101916479): brain and reproductive organ-expressed (TNFRSF1A modulator) [K12173]
* BRCC3 (101916260): BRCA1/BRCA2-containing complex subunit 3 [K11864; EC 3.4.19.-]
* PALB2 (101912189): partner and localizer of BRCA2 [K10897]
* BRCA2 (101912402): BRCA2, DNA repair associated [K08775]
* SYCP3 (101911511): synaptonemal complex protein 3 [K19528]
* RPA1 (101917124): replication protein A1 [K07466]
* RPA2 (106112378): replication protein A2 [K10739]
* RPA3 (101924141): replication protein A3 [K10740]
* RAD51 (101922449): RAD51 recombinase [K04482]
* RAD52 (101919843): RAD52 homolog, DNA repair protein [K10873]
* RAD51B (101917322): RAD51 paralog [K10869]
* RAD51C (101917732): RAD51 paralog [K10870]

This pathway is Homologous recombination - Falco peregrinus (peregrine falcon).
KEGG pathway fpg03440
Class: Genetic Information Processing > Replication and repair

Homologous recombination (HR) is essential for the accurate repair of DNA double-strand breaks (DSBs), potentially lethal lesions. HR takes place in the late S-G2 phase of the cell cycle and involves the generation of a single-stranded region of DNA, followed by strand invasion, formation of a Holliday junction, DNA synthesis using the intact strand as a template, branch migration and resolution. It is investigated that RecA/Rad51 family proteins play a central role. The breast cancer susceptibility protein Brca2 and the RecQ helicase BLM (Bloom syndrome mutated) are tumor suppressors that maintain genome integrity, at least in part, through HR.
